One subsystem of 16bestgem Ascophyllum nodosum MALE, a genome-scale metabolic model of Ascophyllum nodosum: 8 reactions and 24 genes.

1. (S)-Malate hydro-lyase
   (S)-malate <=> fumarate + H2O  (cytosol)
   Genes: (A_nodosum_M_contig304_68_2) or (A_nodosum_M_contig209_44_1) or (A_nodosum_M_contig789_10_2)

2. Beta-ketoglutaric-isocitric carboxylase
   D-threo-isocitrate + NAD+ => 2-oxoglutarate + CO2 + NADH  (cytosol)
   Genes: (A_nodosum_M_contig81_49_1) or (A_nodosum_M_contig356_4_1)

3. 2-oxoglutarate dehydrogenase complex
   2-oxoglutarate + CoA + NAD+ => succinyl-CoA + CO2 + NADH  (cytosol)
   Genes: (A_nodosum_M_contig31_13_2) or (A_nodosum_M_contig4902_9_1 and A_nodosum_M_contig1614_1_1) or (A_nodosum_M_contig1194_7_3) or (A_nodosum_M_contig885_30_2)

4. Succinate:CoA ligase (ADP-forming)
   succinate + ATP + CoA <=> ADP + succinyl-CoA + phosphate  (cytosol)
   Genes: (A_nodosum_M_contig1684_7_4) or (A_nodosum_M_contig62_1_2)

5. Succinate:CoA ligase (GDP-forming)
   succinate + GTP + CoA <=> succinyl-CoA + GDP + phosphate  (cytosol)
   Genes: (A_nodosum_M_contig62_1_2) or (A_nodosum_M_contig1684_7_4)

6. (S)-malate:NAD+ oxidoreductase
   (S)-malate + NAD+ <=> oxaloacetate + NADH + H+  (cytosol)
   Genes: (A_nodosum_M_contig17_89_3) or (A_nodosum_M_contig483_27_2) or (A_nodosum_M_contig2356_10_1) or (A_nodosum_M_contig1587_6_2) or (A_nodosum_M_contig116_25_3) or (A_nodosum_M_contig483_27_2 and A_nodosum_M_contig116_25_3)

7. Citrate oxaloacetate-lyase ((pro-3S)-CH2COO- -> acetyl-CoA)
   acetyl-CoA + H2O + oxaloacetate => citrate + CoA + H+  (cytosol)
   Genes: (A_nodosum_M_contig1368_13_1) or (A_nodosum_M_contig828_2_2)

8. succinate dehydrogenase (ubiquinone)
   a ubiquinone + succinate => a ubiquinol + fumarate  (cytosol)
   Genes: (A_nodosum_M_contig880_10_1) or (A_nodosum_M_contig50_77_2) or (A_nodosum_M_contig512_17_1) or (A_nodosum_M_contig469_20_1) or (A_nodosum_M_contig886_19_1)

Genes: A_nodosum_M_contig31_13_2, A_nodosum_M_contig4902_9_1, A_nodosum_M_contig1614_1_1, A_nodosum_M_contig1194_7_3, A_nodosum_M_contig885_30_2, A_nodosum_M_contig1368_13_1, A_nodosum_M_contig828_2_2, A_nodosum_M_contig304_68_2, A_nodosum_M_contig209_44_1, A_nodosum_M_contig789_10_2, A_nodosum_M_contig81_49_1, A_nodosum_M_contig356_4_1, A_nodosum_M_contig17_89_3, A_nodosum_M_contig483_27_2, A_nodosum_M_contig2356_10_1, A_nodosum_M_contig1587_6_2, A_nodosum_M_contig116_25_3, A_nodosum_M_contig1684_7_4, A_nodosum_M_contig62_1_2, A_nodosum_M_contig880_10_1, A_nodosum_M_contig50_77_2, A_nodosum_M_contig512_17_1, A_nodosum_M_contig469_20_1, A_nodosum_M_contig886_19_1

Subsystem: TCA cycle III (animals)